One subsystem of AGORA2 Campylobacter showae RM3277, a genome-scale metabolic model of Campylobacter showae RM3277, version 2.01: 6 reactions and 12 genes.

- S-Alkyl-L-cysteine S-oxide <-> 2-aminoacrylic acid + Alkyl sulfenate in the cytosol. S-Alkyl-L-cysteine S-oxide alkyl-sulfenate-lyase, encoded by CSHOW_RS00465 or CSHOW_RS10055 or CAMSH0001_RS09710.
- 2 Aryl thiol + Hydroperoxide <-> H2O + alcohol + Oxidized thiol-containing reductant (R-S-S-R) in the cytosol. thiol-containing-reductant:hydroperoxide oxidoreductase, encoded by bcp.
- H2O + S-Methyl-3-phospho-1-thio-D-glycerate <-> H+ + S-Methyl-1-thio-D-glycerate + phosphate in the cytosol. S-Methyl-3-phospho-1-thio-D-glycerate phosphohydrolase, encoded by CAMSH0001_RS07735.
- alpha-D-Glucosyl-1,6-alpha-D-glucosyl-1,6-alpha-D-glucosyl-1,3-1-O- alkyl-2-O-acylglycerol + Phosphoadenosine phosphosulfate <-> 6-Sulfo-alpha-D-glucosyl-1,6-alpha-D-glucosyl-1,6-alpha-D-glucosyl- 1,3-1-O-alkyl-2-O-acylglycerol + H+ + adenosine 3,5-bismonophosphate(4-) in the cytosol. 3-Phosphoadenylylsulfate:triglucosyl-1-O-alkyl-2-O-acylglycerol 6-sulfotransferase, encoded by CSHOW_RS00950.
- H+ + NADPH + Oxidized thioredoxin <-> NADP+ + Reduced thioredoxin in the cytosol. Thioredoxin reductase (EC 1.8.1.9), encoded by CAMSH0001_RS02185 or CSHOW_RS01060 or CAMSH0001_RS06180.
- 2 Reduced glutathione + thiosulfate(2-) <-> Oxidized glutathione + Hydrogen sulfide + Sulfite in the cytosol. Thiosulfate thiol sulfurtransferase, encoded by CAMSH0001_RS03545 or CAMSH0001_RS05295 or CAMSH0001_RS08360.

Subsystem: Sulfur metabolism